A KEGG organism pathway
Organism: Methylocaldum gracile subsp. desertum (Prokaryotes > Bacteria > other Gammaproteobacteria > Methylocaldum)
Derived from the reference map by orthology, which does not show that the pathway is active here.
Only part of this genome's gene assignments is listed here.

Reactions
  Pyruvate => (S)-2-Acetolactate. (S)-2-Acetolactate + CO2 <=> 2 Pyruvate (R00226, EC 2.2.1.6). Catalysed by acetolactate synthase I/III small subunit: ilvN (ACR2R6_03840).
  2-Oxobutanoate => (S)-2-Aceto-2-hydroxybutanoate. Pyruvate + 2-Oxobutanoate <=> (S)-2-Aceto-2-hydroxybutanoate + CO2 (R08648, EC 2.2.1.6). Catalysed by acetolactate synthase I/III small subunit: ilvN.
  L-Threonine => 2-Oxobutanoate. L-Threonine <=> 2-Oxobutanoate + Ammonia (R00996, EC 4.3.1.19). Catalysed by threonine dehydratase: ilvA (ACR2R6_17020).
  (R)-2-Methylmalate => 2-Methylmaleate. (R)-2-Methylmalate <=> 2-Methylmaleate + H2O (R03896, EC 4.2.1.35). Catalysed by 3-isopropylmalate/(R)-2-methylmalate dehydratase small subunit: leuD (ACR2R6_09635).
  2-Methylmaleate => D-erythro-3-Methylmalate. 2-Methylmaleate + H2O <=> D-erythro-3-Methylmalate (R03898, EC 4.2.1.35). Catalysed by 3-isopropylmalate/(R)-2-methylmalate dehydratase small subunit: leuD.
  D-erythro-3-Methylmalate => 2-Oxobutanoate. 2-Oxobutanoate + CO2 + NADH + H+ <=> D-erythro-3-Methylmalate + NAD+ (R00994, EC 1.1.1.85). Catalysed by 3-isopropylmalate dehydrogenase: leuB (ACR2R6_09640).
  alpha-Isopropylmalate <=> 2-Isopropylmaleate. alpha-Isopropylmalate <=> 2-Isopropylmaleate + H2O (R03968, EC 4.2.1.33). Catalysed by 3-isopropylmalate/(R)-2-methylmalate dehydratase small subunit: leuD.
  (2R,3S)-3-Isopropylmalate <=> 2-Isopropylmaleate. (2R,3S)-3-Isopropylmalate <=> 2-Isopropylmaleate + H2O (R04001, EC 4.2.1.33). Catalysed by 3-isopropylmalate/(R)-2-methylmalate dehydratase small subunit: leuD.
  (2R,3S)-3-Isopropylmalate <=> (2S)-2-Isopropyl-3-oxosuccinate. (2R,3S)-3-Isopropylmalate + NAD+ <=> (2S)-2-Isopropyl-3-oxosuccinate + NADH + H+ (R04426, EC 1.1.1.85). Catalysed by 3-isopropylmalate dehydrogenase: leuB.

This pathway is Valine, leucine and isoleucine biosynthesis - Methylocaldum gracile subsp. desertum.
KEGG pathway mgrd00290
Class: Metabolism > Amino acid metabolism

Modules complete in this genome
  Isoleucine biosynthesis, threonine => 2-oxobutanoate => isoleucine (M00570)
